Protein glycosylation in Motilibacter rhizosphaerae

Class: Protein modification. Proteins placed by automatic annotation (unreviewed entries).

Other members. Genes: EV189_2877 (A0A4V2F4F7)
